Valine, leucine and isoleucine degradation - Podospora pseudopauciseta
KEGG pathway ppsp00280
Organism: Podospora pseudopauciseta (Eukaryotes > Fungi > Ascomycetes > Sordariomycetes)
Derived from the reference map by orthology, which does not show that the pathway is active here.
Only part of this genome's gene assignments is listed here.
Class: Metabolism > Amino acid metabolism

Leucine degradation, leucine => acetoacetate + acetyl-CoA (module M00036, complete in this genome):
1) L-Leucine <=> 4-Methyl-2-oxopentanoate. Reaction R01090.
2) 4-Methyl-2-oxopentanoate + Enzyme N6-(lipoyl)lysine => [Dihydrolipoyllysine-residue (2-methylpropanoyl)transferase] S-(3-methylbutanoyl)dihydrolipoyllysine. Reaction R07601 then R07602.
3) [Dihydrolipoyllysine-residue (2-methylpropanoyl)transferase] S-(3-methylbutanoyl)dihydrolipoyllysine => 3-Methylbutanoyl-CoA + Enzyme N6-(dihydrolipoyl)lysine. 3-Methylbutanoyl-CoA + Enzyme N6-(dihydrolipoyl)lysine <=> CoA + [Dihydrolipoyllysine-residue (2-methylpropanoyl)transferase] S-(3-methylbutanoyl)dihydrolipoyllysine (R04097, EC 2.3.1.168). Catalysed by 2-oxoisovalerate dehydrogenase E2 component (dihydrolipoyl transacylase): QC763_0016050.
4) Enzyme N6-(dihydrolipoyl)lysine => Enzyme N6-(lipoyl)lysine. Enzyme N6-(dihydrolipoyl)lysine + NAD+ <=> Enzyme N6-(lipoyl)lysine + NADH + H+ (R07618, EC 1.8.1.4). Catalysed by dihydrolipoyl dehydrogenase: LPD1 (QC763_505810).
5) From the product of step 3: 3-Methylbutanoyl-CoA => 3-Methylcrotonyl-CoA. 3-Methylbutanoyl-CoA + FAD <=> 3-Methylcrotonyl-CoA + FADH2 (R04095, EC 1.3.8.7). Catalysed by acyl-CoA dehydrogenase: QC763_116230.
6) 3-Methylcrotonyl-CoA => 3-Methylglutaconyl-CoA. ATP + 3-Methylcrotonyl-CoA + HCO3- <=> ADP + Orthophosphate + 3-Methylglutaconyl-CoA (R04138, EC 6.4.1.4). Catalysed by 3-methylcrotonyl-CoA carboxylase alpha subunit: QC763_115350; 3-methylcrotonyl-CoA carboxylase beta subunit: MCCC2 (QC763_120110).
7) 3-Methylglutaconyl-CoA <=> (S)-3-Hydroxy-3-methylglutaryl-CoA. Reaction R02085.
8) (S)-3-Hydroxy-3-methylglutaryl-CoA => Acetoacetate. Reaction R01360.

Further reactions:
  [Dihydrolipoyllysine-residue (2-methylpropanoyl)transferase] S-(2-methylbutanoyl)dihydrolipoyllysine => (S)-2-Methylbutanoyl-CoA + Enzyme N6-(dihydrolipoyl)lysine. (S)-2-Methylbutanoyl-CoA + Enzyme N6-(dihydrolipoyl)lysine <=> CoA + [Dihydrolipoyllysine-residue (2-methylpropanoyl)transferase] S-(2-methylbutanoyl)dihydrolipoyllysine (R03174, EC 2.3.1.168). Catalysed by 2-oxoisovalerate dehydrogenase E2 component (dihydrolipoyl transacylase): QC763_0016050.
  (S)-2-Methylbutanoyl-CoA => 2-Methylbut-2-enoyl-CoA. (S)-2-Methylbutanoyl-CoA + Acceptor <=> 2-Methylbut-2-enoyl-CoA + Reduced acceptor (R03172, EC 1.3.8.7). Catalysed by acyl-CoA dehydrogenase: QC763_116230.
  2-Methylacetoacetyl-CoA => Propanoyl-CoA + Acetyl-CoA. Propanoyl-CoA + Acetyl-CoA <=> CoA + 2-Methylacetoacetyl-CoA (R00927, EC 2.3.1.16). Catalysed by acetyl-CoA acyltransferase 1: POT1 (QC763_0066430).
  Acetyl-CoA <=> Acetoacetyl-CoA. 2 Acetyl-CoA <=> CoA + Acetoacetyl-CoA (R00238, EC 2.3.1.16, 2.3.1.9). Catalysed by acetyl-CoA C-acetyltransferase: ERG10 (QC763_108990); acetyl-CoA acyltransferase 1: POT1.
  Acetyl-CoA + Acetoacetyl-CoA => (S)-3-Hydroxy-3-methylglutaryl-CoA. (S)-3-Hydroxy-3-methylglutaryl-CoA + CoA <=> Acetyl-CoA + H2O + Acetoacetyl-CoA (R01978, EC 2.3.3.10). Catalysed by hydroxymethylglutaryl-CoA synthase: ERG13 (QC763_408290).
  [Dihydrolipoyllysine-residue (2-methylpropanoyl)transferase] S-(2-methylpropanoyl)dihydrolipoyllysine => 2-Methylpropanoyl-CoA + Enzyme N6-(dihydrolipoyl)lysine. 2-Methylpropanoyl-CoA + Enzyme N6-(dihydrolipoyl)lysine <=> CoA + [Dihydrolipoyllysine-residue (2-methylpropanoyl)transferase] S-(2-methylpropanoyl)dihydrolipoyllysine (R02662, EC 2.3.1.168). Catalysed by 2-oxoisovalerate dehydrogenase E2 component (dihydrolipoyl transacylase): QC763_0016050.
  2-Methylpropanoyl-CoA => 2-Methylprop-2-enoyl-CoA. 2-Methylpropanoyl-CoA + Acceptor <=> 2-Methylprop-2-enoyl-CoA + Reduced acceptor (R02661, EC 1.3.8.7). Catalysed by acyl-CoA dehydrogenase: QC763_116230.
  (S)-3-Hydroxyisobutyryl-CoA => (S)-3-Hydroxyisobutyrate. (S)-3-Hydroxyisobutyryl-CoA + H2O <=> CoA + (S)-3-Hydroxyisobutyrate (R05064, EC 3.1.2.4). Catalysed by 3-hydroxyisobutyryl-CoA hydrolase: EHD3 (QC763_211560).
  Methylmalonate => (R)-Methylmalonyl-CoA. Methylmalonate + CoA + ATP <=> (R)-Methylmalonyl-CoA + AMP + Diphosphate (R03383, EC 6.2.1.-). Catalysed by malonyl-CoA/methylmalonyl-CoA synthetase: QC763_102690.
  Acetoacetate => Acetoacetyl-CoA. ATP + Acetoacetate + CoA <=> AMP + Diphosphate + Acetoacetyl-CoA (R01357, EC 6.2.1.16). Catalysed by acetoacetyl-CoA synthetase: QC763_208630, QC763_706860.
  2-Methyl-3-oxopropanoate => Propanoyl-CoA. 2-Methyl-3-oxopropanoate + CoA + NAD+ <=> Propanoyl-CoA + CO2 + NADH + H+ (R00922, EC 1.2.1.27). Catalysed by malonate-semialdehyde dehydrogenase (acetylating) / methylmalonate-semialdehyde dehydrogenase: ALD6 (QC763_107660).
  L-3-Aminoisobutanoate <=> (S)-Methylmalonate semialdehyde. L-3-Aminoisobutanoate + 2-Oxoglutarate <=> (S)-Methylmalonate semialdehyde + L-Glutamate (R04188, EC 2.6.1.22). Catalysed by 4-aminobutyrate aminotransferase / (S)-3-amino-2-methylpropionate transaminase: UGA1 (QC763_707700).

Modules complete in this genome:
  Leucine degradation, leucine => acetoacetate + acetyl-CoA (M00036)
